Pentose and glucuronate interconversion in Polyangium spumosum

Class: Carbohydrate metabolism. Proteins placed by automatic annotation (unreviewed entries).

Member: glucuronate isomerase (EC 5.3.1.12). Genes: uxaC (GF068_00620, A0A6N7PEE2)
  D-glucuronate = D-fructuronate [RHEA:13049]
  aldehydo-D-galacturonate = keto-D-tagaturonate [RHEA:27702]
